A KEGG organism pathway
Organism: Ectopseudomonas oleovorans (Prokaryotes > Bacteria > other Gammaproteobacteria > Ectopseudomonas)
Projected from a reference pathway through KEGG orthologs, so not all of it need apply to this organism.

## Reaction sequence 1
1. L-Glutamate => gamma-L-Glutamyl-L-cysteine. ATP + L-Glutamate + L-Cysteine <=> ADP + Orthophosphate + gamma-L-Glutamyl-L-cysteine (R00894, EC 6.3.2.2). Catalysed by glutamate---cysteine ligase: gshA (BN5_0276).
2. gamma-L-Glutamyl-L-cysteine => Glutathione. ATP + gamma-L-Glutamyl-L-cysteine + Glycine <=> ADP + Orthophosphate + Glutathione (R00497, EC 6.3.2.3). Catalysed by glutathione synthase: gshB1 (BN5_0308).

## Further reactions
- 5-Oxoproline => L-Glutamate. ATP + 5-Oxoproline + 2 H2O <=> ADP + Orthophosphate + L-Glutamate (R00251, EC 3.5.2.9). Catalysed by 5-oxoprolinase (ATP-hydrolysing) subunit A: BN5_3748, BN5_0698.
- NADPH + Glutathione disulfide => NADP+ + Glutathione. 2 Glutathione + NADP+ <=> Glutathione disulfide + NADPH + H+ (R00115, EC 1.8.1.7). Catalysed by glutathione reductase (NADPH): gor (BN5_2063).
- Glutathione => Glutathione disulfide. Hydrogen peroxide + 2 Glutathione <=> Glutathione disulfide + 2 H2O (R00274, EC 1.11.1.9). Catalysed by glutathione peroxidase: BN5_0895, BN5_1595, bsaA (BN5_2536).
- Glutathione => Cys-Gly + L-Glutamate. Glutathione + H2O <=> Cys-Gly + L-Glutamate (R00494, EC 3.4.19.13). Catalysed by gamma-glutamyltranspeptidase / glutathione hydrolase: ggt (BN5_4002).
- Cys-Gly => Glycine + L-Cysteine. Cys-Gly + H2O <=> L-Cysteine + Glycine (R00899, EC 3.4.11.1, 3.4.11.2). Catalysed by leucyl aminopeptidase: pepA (BN5_3285); aminopeptidase N: pepN (BN5_2737).
- Glutathione + L-Amino acid => (5-L-Glutamyl)-L-amino acid + Cys-Gly. Glutathione + L-Amino acid <=> Cys-Gly + (5-L-Glutamyl)-L-amino acid (R01262, EC 2.3.2.2). Catalysed by gamma-glutamyltranspeptidase / glutathione hydrolase: ggt.
- RX + Glutathione => R-S-Glutathione. RX + Glutathione <=> Halide + R-S-Glutathione (R03522, EC 2.5.1.18). Catalysed by glutathione S-transferase: BN5_3450, gst3 (BN5_1040), BN5_2412, BN5_2531.
- R-S-Glutathione => R-S-Cysteinylglycine + L-Glutamate. R-S-Glutathione + H2O <=> R-S-Cysteinylglycine + L-Glutamate (R03916, EC 2.3.2.2). Catalysed by gamma-glutamyltranspeptidase / glutathione hydrolase: ggt.
- R-S-Cysteinylglycine => S-Substituted L-cysteine + Glycine. R-S-Cysteinylglycine + H2O <=> S-Substituted L-cysteine + Glycine (R04951, EC 3.4.11.1, 3.4.11.2). Catalysed by leucyl aminopeptidase: pepA; aminopeptidase N: pepN.
- NADP+ => NADPH. Isocitrate + NADP+ <=> 2-Oxoglutarate + CO2 + NADPH + H+ (R00267, EC 1.1.1.42). Catalysed by isocitrate dehydrogenase: icd (BN5_1863), icdA (BN5_1864).
- NADP+ => NADPH. beta-D-Glucose 6-phosphate + NADP+ <=> D-Glucono-1,5-lactone 6-phosphate + NADPH + H+ (R02736, EC 1.1.1.363, 1.1.1.49). Catalysed by glucose-6-phosphate 1-dehydrogenase: zwf1 (BN5_1300), zwf3 (BN5_4317).
- L-Ornithine => Putrescine. L-Ornithine <=> Putrescine + CO2 (R00670, EC 4.1.1.17). Catalysed by ornithine decarboxylase: speC (BN5_0693).

Name of this pathway: Glutathione metabolism - Ectopseudomonas oleovorans
KEGG pathway ppse00480
Class: Metabolism > Metabolism of other amino acids

## Modules complete in this genome
- Glutathione biosynthesis, glutamate => glutathione (M00118)
